L-cysteine biosynthesis in Anolis carolinensis

Class: Amino-acid biosynthesis. Proteins placed by automatic annotation (unreviewed entries).

Sub-pathway: L-cysteine from L-homocysteine and L-serine
Step 1 of 2: cystathionine beta-synthase (EC 4.2.1.22). Genes: LOC100566739 (G1KAY0), LOC100566358 (G1KUE6)
  L-homocysteine + L-serine = L,L-cystathionine + H2O [RHEA:10112]
Step 2 of 2: cystathionine gamma-lyase (EC 4.4.1.1); homocysteine desulfhydrase (EC 4.4.1.2). Genes: cth (H9GK11)
  L,L-cystathionine + H2O = 2-oxobutanoate + L-cysteine + NH4(+) [RHEA:14005]
  L-cysteine + H2O = hydrogen sulfide + pyruvate + NH4(+) + H(+) [RHEA:24931]
  L-homocysteine + H2O = 2-oxobutanoate + hydrogen sulfide + NH4(+) + H(+) [RHEA:14501]
  L-homoserine = 2-oxobutanoate + NH4(+) [RHEA:24923]
  L-selenocystathionine + H2O = L-selenocysteine + 2-oxobutanoate + NH4(+) [RHEA:31151]
